Organism: Pseudochryseolinea flava. Proteins placed by automatic annotation (unreviewed entries).

Sub-pathway: IMP from 5-formamido-1-(5-phospho-D-ribosyl)imidazole-4-carboxamide
Step 1 of 1: IMP cyclohydrolase (EC 3.5.4.10); phosphoribosylaminoimidazolecarboxamide formyltransferase (EC 2.1.2.3). Genes: purH (DQQ10_02550, A0A364Y7S4)
  IMP + H2O = 5-formamido-1-(5-phospho-D-ribosyl)imidazole-4-carboxamide [RHEA:18445]
  (6R)-10-formyltetrahydrofolate + 5-amino-1-(5-phospho-beta-D-ribosyl)imidazole-4-carboxamide = 5-formamido-1-(5-phospho-D-ribosyl)imidazole-4-carboxamide + (6S)-5,6,7,8-tetrahydrofolate [RHEA:22192]

Sub-pathway: N(1)-(5-phospho-D-ribosyl)glycinamide from 5-phospho-alpha-D-ribose 1-diphosphate
Step 2 of 2: phosphoribosylamine--glycine ligase (EC 6.3.4.13). Genes: purD (DQQ10_00760, A0A364Y8V7)
  5-phospho-beta-D-ribosylamine + glycine + ATP = N(1)-(5-phospho-beta-D-ribosyl)glycinamide + ADP + phosphate + H(+) [RHEA:17453]

Sub-pathway: N(2)-formyl-N(1)-(5-phospho-D-ribosyl)glycinamide from N(1)-(5-phospho-D-ribosyl)glycinamide (10-formyl THF route)
Step 1 of 1: phosphoribosylglycinamide formyltransferase 1 (EC 2.1.2.2). Genes: purN (DQQ10_01585, A0A364Y766)
  N(1)-(5-phospho-beta-D-ribosyl)glycinamide + (6R)-10-formyltetrahydrofolate = N(2)-formyl-N(1)-(5-phospho-beta-D-ribosyl)glycinamide + (6S)-5,6,7,8-tetrahydrofolate + H(+) [RHEA:15053]

Sub-pathway: 5-amino-1-(5-phospho-D-ribosyl)imidazole from N(2)-formyl-N(1)-(5-phospho-D-ribosyl)glycinamide
Step 1 of 2: phosphoribosylformylglycinamidine synthase (EC 6.3.5.3). Genes: purL (DQQ10_08285, A0A364Y498)
  N(2)-formyl-N(1)-(5-phospho-beta-D-ribosyl)glycinamide + L-glutamine + ATP + H2O = 2-formamido-N(1)-(5-O-phospho-beta-D-ribosyl)acetamidine + L-glutamate + ADP + phosphate + H(+) [RHEA:17129]
Step 2 of 2: phosphoribosylformylglycinamidine cyclo-ligase (EC 6.3.3.1). Genes: DQQ10_03675 (A0A364Y886)
  2-formamido-N(1)-(5-O-phospho-beta-D-ribosyl)acetamidine + ATP = 5-amino-1-(5-phospho-beta-D-ribosyl)imidazole + ADP + phosphate + H(+) [RHEA:23032]

Sub-pathway: 5-amino-1-(5-phospho-D-ribosyl)imidazole-4-carboxylate from 5-amino-1-(5-phospho-D-ribosyl)imidazole (N5-CAIR route)
Step 1 of 2: 5-(carboxyamino)imidazole ribonucleotide synthase (EC 6.3.4.18). Genes: purK (DQQ10_02955, A0A364Y843)
  5-amino-1-(5-phospho-beta-D-ribosyl)imidazole + hydrogencarbonate + ATP = 5-carboxyamino-1-(5-phospho-D-ribosyl)imidazole + ADP + phosphate + 2 H(+) [RHEA:19317]
Step 2 of 2: 5-(carboxyamino)imidazole ribonucleotide mutase (EC 5.4.99.18). Genes: purE (DQQ10_02950, A0A364YA76)
  5-carboxyamino-1-(5-phospho-D-ribosyl)imidazole + H(+) = 5-amino-1-(5-phospho-D-ribosyl)imidazole-4-carboxylate [RHEA:13193]

Sub-pathway: 5-amino-1-(5-phospho-D-ribosyl)imidazole-4-carboxamide from 5-amino-1-(5-phospho-D-ribosyl)imidazole-4-carboxylate
Step 1 of 2: phosphoribosylaminoimidazolesuccinocarboxamide synthase (EC 6.3.2.6). Genes: purC (DQQ10_18200, A0A364XYW8)
  5-amino-1-(5-phospho-D-ribosyl)imidazole-4-carboxylate + L-aspartate + ATP = (2S)-2-[5-amino-1-(5-phospho-beta-D-ribosyl)imidazole-4-carboxamido]succinate + ADP + phosphate + 2 H(+) [RHEA:22628]
Step 2 of 2: adenylosuccinate lyase (EC 4.3.2.2). Genes: DQQ10_22630 (A0A364XX85)
  (2S)-2-[5-amino-1-(5-phospho-beta-D-ribosyl)imidazole-4-carboxamido]succinate = 5-amino-1-(5-phospho-beta-D-ribosyl)imidazole-4-carboxamide + fumarate [RHEA:23920]
  N(6)-(1,2-dicarboxyethyl)-AMP = fumarate + AMP [RHEA:16853]

Sub-pathway: formate from 10-formyl-5,6,7,8-tetrahydrofolate
Step 1 of 1: formyltetrahydrofolate deformylase (EC 3.5.1.10). Genes: purU (DQQ10_22575, A0A364XX36)
  (6R)-10-formyltetrahydrofolate + H2O = (6S)-5,6,7,8-tetrahydrofolate + formate + H(+) [RHEA:19833]

Pathway: IMP biosynthesis via de novo pathway (purine metabolism) in Pseudochryseolinea flava.
